CTP biosynthesis via salvage pathway in Shewanella fodinae

Class: Pyrimidine metabolism. Proteins placed by automatic annotation (unreviewed entries).

Sub-pathway: CTP from cytidine
Step 1 of 3: uridine/cytidine kinase (EC 2.7.1.48). Genes: udk (EDC91_11449, A0A4R2F9G0)
  uridine + ATP = UMP + ADP + H(+) [RHEA:16825]
  cytidine + ATP = CMP + ADP + H(+) [RHEA:24674]
